A KEGG organism pathway
Organism: Kwoniella dejecticola (Eukaryotes > Fungi > Basidiomycetes > Tremellomycetes)
Genes are placed on KEGG's reference pathway by orthology. The organism may not use every step.

Genes
* I303_105415 (28968838): (RefSeq) uncharacterized protein [K02202; EC 2.7.11.22, 2.7.11.23]
* I303_100778 (28964479): (RefSeq) DNA polymerase epsilon catalytic subunit A [K02324; EC 2.7.7.7]
* I303_106807 (28972249): (RefSeq) DNA polymerase epsilon subunit B [K02325; EC 2.7.7.7]
* I303_101351 (28965059): (RefSeq) uncharacterized protein [K02326; EC 2.7.7.7]
* I303_100632 (28964334): (RefSeq) uncharacterized protein [K02327; EC 2.7.7.7]
* I303_103959 (28967676): DNA polymerase delta subunit 2 [K02328]
* I303_105876 (28969597): (RefSeq) uncharacterized protein [K03006; EC 2.7.7.6]
* I303_103968 (90830100): DNA-directed RNA polymerases I, II, and III subunit RPABC5 [K03007]
* I303_103734 (28967450): DNA-directed RNA polymerase II subunit RPB11 [K03008]
* I303_101587 (90830063): DNA-directed RNA polymerases I, II, and III subunit RPABC4 [K03009]
* I303_105108 (28969146): (RefSeq) uncharacterized protein [K03010; EC 2.7.7.6]
* I303_105667 (28969388): DNA-directed RNA polymerase II subunit RPB3 [K03011]
* I303_107563 (28971272): DNA-directed RNA polymerase II subunit RPB4 [K03012]
* I303_107760 (28971464): DNA-directed RNA polymerases I, II, and III subunit RPABC1 [K03013]
* I303_108540 (28970835): DNA-directed RNA polymerases I, II, and III subunit RPABC2 [K03014]
* I303_101581 (28965985): DNA-directed RNA polymerase II subunit RPB7 [K03015]
* I303_107185 (28970285): DNA-directed RNA polymerases I, II, and III subunit RPABC3 [K03016]
* I303_104578 (28968144): transcription initiation factor TFIIH subunit 1 [K03141]
* I303_107397 (28970500): transcription initiation factor TFIIH subunit 2 [K03142]
* I303_107604 (28971314): transcription initiation factor TFIIH subunit 3 [K03143]
* I303_105513 (28968744): transcription initiation factor TFIIH subunit 4 [K03144]
* I303_103231 (28966953): DNA polymerase delta subunit 3 [K03504]
* I303_102566 (28966279): DNA polymerase delta subunit 4 [K03505]
* I303_107415 (28970518): (RefSeq) uncharacterized protein [K03506; EC 2.7.7.7]
* I303_102906 (28966625): (RefSeq) uncharacterized protein [K03657; EC 5.6.2.4]
* I303_103702 (28967417): (RefSeq) E3 ubiquitin-protein ligase RBX1 [K03868; EC 2.3.2.32]
* I303_107640 (28971350): proliferating cell nuclear antigen [K04802]
* I303_107368 (28970470): cyclin H [K06634]
* I303_105064 (28969189): replication factor A1 [K07466]
* I303_107476 (28970580): cullin 4 [K10609]
* I303_108498 (28970877): DNA damage-binding protein 1 [K10610]
* I303_103689 (28967404): replication factor A3 [K10740]
* I303_107177 (28970278): (RefSeq) uncharacterized protein [K10747; EC 6.5.1.1, 6.5.1.6, 6.5.1.7]
* I303_100782 (28964483): replication factor C subunit 1 [K10754]
* I303_103008 (28966726): replication factor C subunit 2/4 [K10755]
* I303_105988 (28969707): replication factor C subunit 2/4 [K10755]
* I303_103531 (28967254): replication factor C subunit 3/5 [K10756]
* I303_105580 (28968676): replication factor C subunit 3/5 [K10756]
* I303_105448 (28968810): xeroderma pigmentosum group C-complementing protein [K10838]
* I303_107744 (28971448): UV excision repair protein RAD23 [K10839]
* I303_106432 (28972008): CDK-activating kinase assembly factor MAT1 [K10842]
* I303_107734 (28971438): (RefSeq) uncharacterized protein [K10843; EC 5.6.2.4]
* I303_102725 (28966439): (RefSeq) uncharacterized protein [K10844; EC 5.6.2.3]
* I303_107708 (28971414): TFIIH basal transcription factor complex TTD-A subunit [K10845]
* I303_104627 (28968093): DNA excision repair protein ERCC-5 [K10846]
* I303_106217 (28969935): DNA-repair protein complementing XP-A cells [K10847]
* I303_102531 (28966244): DNA excision repair protein ERCC-4 [K10848; EC 3.1.-.-]

This pathway is Nucleotide excision repair - Kwoniella dejecticola.
KEGG pathway kdj03420
Class: Genetic Information Processing > Replication and repair

Nucleotide excision repair (NER) is a mechanism to recognize and repair bulky DNA damage caused by compounds, environmental carcinogens, and exposure to UV-light. In humans hereditary defects in the NER pathway are linked to at least three diseases: xeroderma pigmentosum (XP), Cockayne syndrome (CS), and trichothiodystrophy (TTD). The repair of damaged DNA involves at least 30 polypeptides within two different sub-pathways of NER known as transcription-coupled repair (TCR-NER) and global genome repair (GGR-NER). TCR refers to the expedited repair of lesions located in the actively transcribed strand of genes by RNA polymerase II (RNAP II). In GGR-NER the first step of damage recognition involves XPC-hHR23B complex together with XPE complex (in prokaryotes, uvrAB complex). The following steps of GGR-NER and TCR-NER are similar.
